Pathway: clopidogrel pharmacokinetics pathway
Species: Chinchilla lanigera
Database: Rat Genome Database Pathway Ontology annotations
Description: The pathway of processing - absorption, distribution, metabolism or elimination - of clopidogrel. The drug is an inhibitor of ADP-dependent platelet activation and aggregation. Genetic variations can result in changes in the availability of the drug.
Identifier: PW:0001466
Parent terms: is a clopidogrel drug pathway
Evidence codes: ISO sequence orthology

Genes annotated directly: ISO from SMPDB (4):
- Abcb1 (ATP binding cassette subfamily B member 1)
- LOC102010322 (cytochrome P450 1A2)
- P2ry12 (purinergic receptor P2Y12)
- Pon1 (paraoxonase 1)
